# Cellular respiration > tricarboxylic acid cycle > succinate dehydrogenase complex > assembly > flavinylation factor (SDHAF2)

Organism: Anthoceros agrestis
Source: MapMan bin assignment (PLAZA 5.0)

Genes assigned to this bin (1):
- AagrBONN_evm.TU.Sc2ySwM_368.2623

Identifier: 2.3.6.2.1
Parent bin: Cellular respiration > tricarboxylic acid cycle > succinate dehydrogenase complex > assembly
